L-alanine degradation via transaminase pathway in Pichia membranifaciens NRRL Y-2026

Class: Amino-acid degradation. Proteins placed by automatic annotation (unreviewed entries).

Other members. Genes: PICMEDRAFT_56764 (A0A1E3NQY6)
